A KEGG organism pathway
Organism: Macaca thibetana thibetana (Pere David's macaque) (Eukaryotes > Animals > Mammals > Primates)
Genes are placed on KEGG's reference pathway by orthology. The organism may not use every step.

## Reactions
- Malonyl-[acp] methyl ester => 3-Ketoglutaryl-[acp] methyl ester. Malonyl-[acp] methyl ester + Malonyl-[acyl-carrier protein] <=> 3-Ketoglutaryl-[acp] methyl ester + CO2 + Acyl-carrier protein (R10115, EC 2.3.1.179). Catalysed by 3-oxoacyl-[acyl-carrier-protein] synthase II: OXSM (126948090).
- Glutaryl-[acp] methyl ester => 3-Ketopimeloyl-[acp] methyl ester. Glutaryl-[acp] methyl ester + Malonyl-[acyl-carrier protein] <=> 3-Ketopimeloyl-[acp] methyl ester + CO2 + Acyl-carrier protein (R10119, EC 2.3.1.179). Catalysed by 3-oxoacyl-[acyl-carrier-protein] synthase II: OXSM.
- Biotin => Biotinyl-5'-AMP. ATP + Biotin <=> Diphosphate + Biotinyl-5'-AMP (R01074, EC 6.3.4.10, 6.3.4.11, 6.3.4.15, 6.3.4.9). Catalysed by biotin---protein ligase: HLCS (126951553).
- Biotinyl-5'-AMP => Holo-[carboxylase]. Biotinyl-5'-AMP + Apo-[carboxylase] <=> AMP + Holo-[carboxylase] (R05145, EC 6.3.4.10, 6.3.4.11, 6.3.4.15, 6.3.4.9). Catalysed by biotin---protein ligase: HLCS.
- Biocytin => L-Lysine + Biotin. Biocytin + H2O <=> Biotin + L-Lysine (R01077, EC 3.5.1.12). Catalysed by biotinidase: BTD (126946874).

## Compounds on the reference map, across all species
L-Lysine; Urea; Biotin; 7,8-Diaminononanoate; Pimeloyl-CoA; 8-Amino-7-oxononanoate; Malonyl-[acyl-carrier protein]; Biotinyl-CoA; Dethiobiotin; Pimelate; Biocytin; Biotinyl-5'-AMP; Holo-[carboxylase]; Malonyl-[acp] methyl ester; Pimeloyl-[acyl-carrier protein]; Pimeloyl-[acyl-carrier protein] methyl ester; 3-Ketoglutaryl-[acp] methyl ester; 3-Hydroxyglutaryl-[acp] methyl ester; Enoylglutaryl-[acp] methyl ester; Glutaryl-[acp] methyl ester; 3-Ketopimeloyl-[acp] methyl ester; 3-Hydroxypimeloyl-[acp] methyl ester; Enoylpimeloyl-[acp] methyl ester; Bisnorbiotin; Tetranorbiotin; Biotin sulfoxide; Biotin sulfone; Long-chain acyl-[acyl-carrier protein]; 8-Amino-7-(carboxyamino)nonanoate

The pathway described above: Biotin metabolism - Macaca thibetana thibetana (Pere David's macaque)
KEGG pathway mthb00780
Class: Metabolism > Metabolism of cofactors and vitamins

Biotin (vitamin H or vitamin B7) is the essential cofactor of biotin-dependent carboxylases, such as pyruvate carboxylase and acetyl-CoA carboxylase. Mammals cannot synthesize biotin, while in bacteria, fungi, and plants it is synthesized from pimelate thioester through different pathways. In E. coli and many organisms, pimelate thioester is derived from malonyl-ACP. The pathway starts with the methylation to malonyl-ACP methyl ester, followed by the fatty acid chain elongation cycle to form pimeloyl-ACP methyl ester, which is then demethylated to form pimeloyl-ACP. Pimeloyl-ACP is converted to biotin through the final four steps in the biotin bicyclic ring assembly, which are conserved among biotin-producing organisms. In B. subtilis, biotin is derived from pimeloyl-ACP formed by oxidative cleavage of long-chain acyl-ACPs. Some bacteria synthesize biotin from pimeloyl-CoA derived from pimelate. Biotin is covalently attached to biotin-dependent carboxylase by biotin protein ligase, also known as holocarboxylase synthase in mammals, to form an active holocarboxylase. After degradation of the biotinylated carboxylase into biocytin, it is further degraded by biotinidase to release free biotin, which is recycled in holocarboxylase synthesis. Biotin is catabolized by beta-oxidation of the valeric acid side chain or oxidation of sulfur in the heterocyclic ring.

## Related pathways
- Fatty acid biosynthesis; Lysine degradation
